One subsystem of AGORA2 Abiotrophia defectiva ATCC 49176, a genome-scale metabolic model of Abiotrophia defectiva ATCC 49176, version 2.01: 10 reactions and 9 genes.

reaction | equation | compartment | EC | gene rule | PMID
adenylsuccinate lyase | N6-(1,2-Dicarboxyethyl)-AMP ⇌ AMP + Fumarate | cytosol | 4.3.2.2 | 592010.4.peg.1529 | -
adenylosuccinate lyase | (S)-2-[5-Amino-1-(5-phospho-D-ribosyl)imidazole-4-carboxamido]succinate ⇌ 5-Amino-1-(5-Phospho-D-ribosyl)imidazole-4-carboxamide + Fumarate | cytosol | 4.3.2.2 | 592010.4.peg.1529 | -
Phosphoribosylaminoimidazolecarboxamide Formyltransferase | 10-Formyltetrahydrofolate + 5-Amino-1-(5-Phospho-D-ribosyl)imidazole-4-carboxamide ⇌ 5-Formamido-1-(5-phospho-D-ribosyl)imidazole-4-carboxamide + 5,6,7,8-Tetrahydrofolate | cytosol | 2.1.2.3 | 592010.4.1698_12.peg | -
IMP Cyclohydrolase | H2O + IMP ⇌ 5-Formamido-1-(5-phospho-D-ribosyl)imidazole-4-carboxamide | cytosol | 2.1.2.3, 3.5.4.10 | 592010.4.1697.peg | -
Glutamine Phosphoribosyldiphosphate Amidotransferase | L-glutamine + H2O + 5-Phospho-alpha-D-ribose 1-diphosphate → L-glutamate + Diphosphate + 5-Phospho-beta-D-ribosylamine | cytosol | 2.4.2.14 | 592010.4.519.peg | -
phosphoribosylglycinamide synthetase | ATP + Glycine + 5-Phospho-beta-D-ribosylamine → ADP + N1-(5-Phospho-D-ribosyl)glycinamide + H+ + phosphate | cytosol | 6.3.4.13 | 592010.4.1810.peg | -
phosphoribosylglycinamide formyltransferase, irreversible | 10-Formyltetrahydrofolate + N1-(5-Phospho-D-ribosyl)glycinamide → N2-Formyl-N1-(5-phospho-D-ribosyl)glycinamide + H+ + 5,6,7,8-Tetrahydrofolate | cytosol | 2.1.2.2 | 592010.4.1809_3.peg | -
Phosphoribosylformylglycinamidine Synthase | ATP + N2-Formyl-N1-(5-phospho-D-ribosyl)glycinamide + L-glutamine + H2O → ADP + 2-(Formamido)-N1-(5-phospho-D-ribosyl)acetamidine + L-glutamate + H+ + phosphate | cytosol | 6.3.5.3 | 592010.4.3026_5_6.peg or 592010.4.3026_5_6.peg | -
phosphoribosylaminoimidazole synthase | ATP + 2-(Formamido)-N1-(5-phospho-D-ribosyl)acetamidine → ADP + 5-amino-1-(5-phospho-D-ribosyl)imidazole + 2 H+ + phosphate | cytosol | 6.3.3.1 | 592010.4.1808_8.peg | -
phosphoribosylaminoimidazolesuccinocarboxamide synthase | 5-amino-1-(5-phospho-D-ribosyl)imidazole-4-carboxylate + L-aspartate + ATP → (S)-2-[5-Amino-1-(5-phospho-D-ribosyl)imidazole-4-carboxamido]succinate + ADP + H+ + phosphate | cytosol | 6.3.2.6 | 592010.4.19_10.peg | -

Subsystem: Purine synthesis